A KEGG organism pathway
Organism: Otolemur garnettii (small-eared galago) (Eukaryotes > Animals > Mammals > Primates)
Genes are placed on KEGG's reference pathway by orthology. The organism may not use every step.

[Interactions and regulation (reference wiring, genes placed by orthology)]
* F7 activates Coagulation factor VIIa.
* C3 activates Complement C3(H2O).
* The complex of Complement C3(H2O) + CFD activates Complement C3(H2O)/Complement factor Bb.
* Complement C3(H2O)/Complement factor Bb activates C3.
* C3 activates Complement component 3b.
* SERPINC1/SERPINA5 inhibits Coagulation factor IXa.
* The complex of Coagulation factor IXa + Coagulation factor VIIIa activates 100948461 [F10].
* 100948461 [F10] activates Coagulation factor Xa.
* The complex of VWF + F8 activates Coagulation factor VIIIa.
* SERPINC1/SERPING1 inhibits Coagulation factor XIa, Coagulation factor XIIa and Plasma kallikrein.
* Coagulation factor XIIa activates F11 and KLKB1.
* F11 activates Coagulation factor XIa.
* Coagulation factor XIa activates F9.
* F9 activates Coagulation factor IXa.
* KLKB1 activates Plasma kallikrein.
* Plasma kallikrein activates F12, KNG1 and 100965631 [PLG].
* F12 activates Coagulation factor XIIa.
* KNG1 activates Bradykinin.
* Bradykinin activates BDKRB1/BDKRB2.
* 100965631 [PLG] activates Plasmin.
* Plasmin activates C3 and C5.
* C3 activates C3a anaphylatoxin.
* C3a anaphylatoxin activates C3AR1.
* C5 activates Complement component 5b and C5a anaphylatoxin.
* C5a anaphylatoxin activates C5AR1.
* SERPING1 inhibits C1R/C1S and the complex of MBL2/100956752 [MBL] + MASP1/MASP2.
* C1R/C1S activates 100951234 [C4] and C2.
* 100951234 [C4] activates Complement component 4b/Complement component 2a.
* Complement component 4b/Complement component 2a activates C3.
* C2 activates Complement component 4b/Complement component 2a.
* The complex of MBL2/100956752 [MBL] + MASP1/MASP2 activates 100951234 [C4] and C2.
* CFD activates the complex of Complement C3(H2O) + CFB.
* TFPI inhibits Coagulation factor VIIa and Coagulation factor Xa.
* The complex of F3 + Coagulation factor VIIa activates 100948461 [F10].
* The complex of Coagulation factor Xa + Coagulation factor Va activates F2.
* F2 activates Thrombin.
* Thrombin activates FGA/FGB/FGG, F13A1/F13B, F2R, F2RL2/F2RL3, C3 and C5.
* F13A1/F13B activates Coagulation factor XIIIa.
* FGA/FGB/FGG activates Fibrin.
* F5 activates Coagulation factor Va.
* SERPINA5 inhibits APC.
* APC inhibits SERPINE1/SERPINA5/SERPINE2.
* APC activates F2R.
* SERPINE1/SERPINA5/SERPINE2 inhibits PLAT and PLAU.
* PLAU activates 100965631 [PLG] and PLAUR.
* PLAT activates 100965631 [PLG].
* The complex of Complement component 3b + CFD activates Complement component 3b/Complement factor Bb.
* Complement component 3b/Complement factor Bb activates C3.
* CFD activates the complex of Complement component 3b + CFB.
* SERPINC1/SERPINA5 inhibits Coagulation factor Xa.
* The complex of Thrombin + THBD + PROCR activates PROC.
* PROC activates APC.
* The complex of APC + PROS1 inhibits Coagulation factor Va and Coagulation factor VIIIa.
* A2M inhibits PLAU.
* SERPINA1/SERPING1 inhibits PLAU.
* The complex of C4BPA/C4BPB/100947569 [CD46] + CFI activates Complement component 4b.
* Complement component 4b/Complement component 2a/Complement component 3b activates C5.
* Complement component 3b/Complement factor Bb activates C5.
* The complex of CFI + CFH/CR1/100947569 [CD46] activates Complement component 3b.
* Complement component 3b activates VSIG4 and CR1.
* SERPINC1 group (SERPINC1, SERPINA5, SERPIND1, SERPINE2) inhibits Thrombin.
* A2M inhibits Thrombin.
* A2M inhibits Plasmin.
* SERPINF2 group (SERPINF2, SERPINA1, SERPINE2, SERPING1) inhibits Plasmin.
* CD59 inhibits Complement component 5b.
* The complex of CFI + CR1 activates Complement iC3b.
* Complement iC3b activates VSIG4, CR1, ITGAM/ITGB2/100965552 [ITGB2] and ITGAX/ITGB2/100965552 [ITGB2].
* CLU inhibits Complement component 5b.
* VTN inhibits the complex of C6 group (C6, C7, C8A, C8B, C8G, C9) + Complement component 5b.

[Genes]
* F2 (100959798): prothrombin [K01313; EC 3.4.21.5]
* 100948461: coagulation factor X [K01314; EC 3.4.21.6]
* 100965631: plasminogen isoform X1 [K01315; EC 3.4.21.7]
* F7 (100943078): coagulation factor VII [K01320; EC 3.4.21.21]
* F9 (100947691): coagulation factor IX [K01321; EC 3.4.21.22]
* F11 (100950428): coagulation factor XI isoform X1 [K01323; EC 3.4.21.27]
* KLKB1 (100950732): plasma kallikrein isoform X1 [K01324; EC 3.4.21.34]
* F12 (100960869): coagulation factor XII isoform X1 [K01328; EC 3.4.21.38]
* C1R (100946113): complement C1r subcomponent [K01330; EC 3.4.21.41]
* C1S (100952754): complement C1s subcomponent [K01331; EC 3.4.21.42]
* C2 (100948920): complement C2 isoform X1 [K01332; EC 3.4.21.43]
* CFI (100959368): complement factor I [K01333; EC 3.4.21.45]
* CFD (100960466): complement factor D isoform X1 [K01334; EC 3.4.21.46]
* CFB (100949772): complement factor B isoform X1 [K01335; EC 3.4.21.47]
* PLAT (100951627): tissue-type plasminogen activator [K01343; EC 3.4.21.68]
* PROC (100955926): vitamin K-dependent protein C isoform X1 [K01344; EC 3.4.21.69]
* PLAU (100942138): urokinase-type plasminogen activator [K01348; EC 3.4.21.73]
* KNG1 (100952099): kininogen-1 isoform X5 [K03898]
* F8 (100952486): coagulation factor VIII [K03899]
* VWF (100958412): von Willebrand factor [K03900]
* F3 (100944582): tissue factor [K03901]
* F5 (100951958): coagulation factor V (labile factor) [K03902]
* FGA (100954088): fibrinogen alpha chain [K03903]
* FGB (100953775): fibrinogen beta chain [K03904]
* FGG (100965510): fibrinogen gamma chain isoform X2 [K03905]
* F13B (100967097): coagulation factor XIII B polypeptide [K03906]
* THBD (100951808): thrombomodulin [K03907]
* PROS1 (100963050): LOW QUALITY PROTEIN: vitamin K-dependent protein S [K03908]
* TFPI (100960539): tissue factor pathway inhibitor [K03909]
* A2M (100940748): alpha-2-macroglobulin isoform X1 [K03910]
* SERPINC1 (100947952): antithrombin-III [K03911]
* SERPIND1 (100951838): heparin cofactor 2 [K03912]
* SERPINA5 (100960454): protein C inhibitor [K03913]
* F2R (100940909): proteinase-activated receptor 1 [K03914]
* BDKRB1 (100963177): B1 bradykinin receptor [K03915]
* BDKRB2 (100962856): B2 bradykinin receptor [K03916]
* F13A1 (100953240): coagulation factor XIII A chain [K03917; EC 2.3.2.13]
* SERPINE1 (100961238): plasminogen activator inhibitor 1 [K03982]
* SERPINF2 (100956222): alpha-2-antiplasmin [K03983]
* SERPINA1 (100959522): alpha-1-antitrypsin [K03984]
* PLAUR (100952775): urokinase plasminogen activator surface receptor [K03985]
* 100951234: complement C4-A [K03989]
* C3 (100946120): complement C3 [K03990]
* MBL2 (100956028): mannose-binding protein C [K03991]
* 100956752: mannose-binding protein A-like [K03991]
* MASP1 (100957750): mannan-binding lectin serine protease 1 [K03992; EC 3.4.21.-]
* MASP2 (100957137): mannan-binding lectin serine protease 2 isoform X1 [K03993; EC 3.4.21.104]
* C5 (100961815): complement C5 isoform X1 [K03994]
* C6 (100965204): complement component C6 [K03995]
* C7 (100948835): complement component C7 [K03996]
* C8A (100963210): complement component C8 alpha chain [K03997]
* C8B (100963531): complement component C8 beta chain isoform X1 [K03998]
* C8G (100950742): complement component C8 gamma chain isoform X1 [K03999]
* C9 (100962993): complement component C9 [K04000]
* SERPING1 (100951100): plasma protease C1 inhibitor [K04001]
* C4BPA (100949139): complement component 4 binding protein alpha [K04002]
* C4BPB (100949459): complement component 4 binding protein beta [K04003]
* CFH (100961723): complement factor H isoform X1 [K04004]
* CD55 (100948204): complement decay-accelerating factor isoform X2 [K04006]
* 100947569: membrane cofactor protein isoform X1 [K04007]
* CD59 (100957563): CD59 glycoprotein [K04008]
* C3AR1 (100944432): C3a anaphylatoxin chemotactic receptor [K04009]
* C5AR1 (100945726): C5a anaphylatoxin chemotactic receptor 1 [K04010]
* CR1 (100947887): LOW QUALITY PROTEIN: complement receptor type 1 [K04011]
* F2RL2 (105886627): coagulation factor II (thrombin) receptor-like 2 [K04235]
* F2RL3 (100956724): proteinase-activated receptor 4 [K04236]
* VTN (100955362): vitronectin [K06251]
* ITGAM (100950220): integrin alpha-M isoform X1 [K06461]
* ITGAX (100949901): integrin alpha-X [K06462]
* ITGB2 (100944658): LOW QUALITY PROTEIN: integrin beta-2 [K06464]
* 100965552: LOW QUALITY PROTEIN: integrin beta-2-like [K06464]
* PROCR (100961939): endothelial protein C receptor [K06557]
* SERPINE2 (100960751): glia-derived nexin [K16643]
* CLU (100956399): clusterin [K17252]
* VSIG4 (100965152): V-set and immunoglobulin domain-containing protein 4 [K19822]
* ADTRP (100959016): androgen-dependent TFPI-regulating protein [K29010]

Name of this pathway: Complement and coagulation cascades - Otolemur garnettii (small-eared galago)
KEGG pathway oga04610
Class: Organismal Systems > Immune system
